Pathway: Pantothenate and CoA biosynthesis - Hymenobacter sedentarius
KEGG pathway hyg00770
Organism: Hymenobacter sedentarius (Prokaryotes > Bacteria > Bacteroidota > Hymenobacter)
Projected from a reference pathway through KEGG orthologs, so not all of it need apply to this organism.
Class: Metabolism > Metabolism of cofactors and vitamins

Coenzyme A biosynthesis, pantothenate => CoA (module M00120, complete in this genome):
(1) Pantothenate => D-4'-Phosphopantothenate. ATP + Pantothenate <=> ADP + D-4'-Phosphopantothenate (R03018, EC 2.7.1.33). Catalysed by type III pantothenate kinase: AUC43_04525.
(2) D-4'-Phosphopantothenate => (R)-4'-Phosphopantothenoyl-L-cysteine. CTP + D-4'-Phosphopantothenate + L-Cysteine <=> CMP + Diphosphate + (R)-4'-Phosphopantothenoyl-L-cysteine (R04231, EC 6.3.2.5). Catalysed by phosphopantothenoylcysteine decarboxylase / phosphopantothenate---cysteine ligase: AUC43_19480, AUC43_19485.
(3) (R)-4'-Phosphopantothenoyl-L-cysteine => Pantetheine 4'-phosphate. (R)-4'-Phosphopantothenoyl-L-cysteine <=> Pantetheine 4'-phosphate + CO2 (R03269, EC 4.1.1.36). Catalysed by phosphopantothenoylcysteine decarboxylase / phosphopantothenate---cysteine ligase: AUC43_19480, AUC43_19485.
(4) Pantetheine 4'-phosphate <=> Dephospho-CoA. ATP + Pantetheine 4'-phosphate <=> Diphosphate + Dephospho-CoA (R03035, EC 2.7.7.3). Catalysed by pantetheine-phosphate adenylyltransferase: AUC43_12055.
(5) Dephospho-CoA => CoA. ATP + Dephospho-CoA <=> ADP + CoA (R00130, EC 2.7.1.24). Catalysed by dephospho-CoA kinase: AUC43_04200.

Pyrimidine degradation, uracil => beta-alanine, thymine => 3-aminoisobutanoate (module M00046, partly present):
(1) Uracil <=> 5,6-Dihydrouracil. 5,6-Dihydrouracil + NAD+ <=> Uracil + NADH + H+ (R00977, EC 1.3.1.1). Catalysed by dihydropyrimidine dehydrogenase (NAD+) subunit PreT: AUC43_12435.
(2) 5,6-Dihydrouracil => 3-Ureidopropionate. 5,6-Dihydrouracil + H2O <=> 3-Ureidopropionate (R02269, EC 3.5.2.2). Catalysed by dihydropyrimidinase: AUC43_12425.
(3) 3-Ureidopropionate => beta-Alanine. 3-Ureidopropionate + H2O <=> beta-Alanine + CO2 + Ammonia (R00905, EC 3.5.1.6). Catalysed by beta-ureidopropionase: AUC43_12430; beta-ureidopropionase / N-carbamoyl-L-amino-acid hydrolase: AUC43_04020.
(4) New starting compound: Thymine => (R)-5,6-Dihydrothymine. (R)-5,6-Dihydrothymine + NAD+ <=> Thymine + NADH + H+ (R11026, EC 1.3.1.1). Catalysed by dihydropyrimidine dehydrogenase (NAD+) subunit PreT: AUC43_12435.
(5) (R)-5,6-Dihydrothymine => (R)-3-Ureidoisobutyrate. (R)-5,6-Dihydrothymine + H2O <=> (R)-3-Ureidoisobutyrate (R03055, EC 3.5.2.2). Catalysed by dihydropyrimidinase: AUC43_12425.
(6) (R)-3-Ureidoisobutyrate => (R)-3-Amino-2-methylpropanoate. (R)-3-Ureidoisobutyrate + H2O <=> (R)-3-Amino-2-methylpropanoate + CO2 + Ammonia (R04666, EC 3.5.1.6). Catalysed by beta-ureidopropionase: AUC43_12430; beta-ureidopropionase / N-carbamoyl-L-amino-acid hydrolase: AUC43_04020.

Pantothenate biosynthesis, valine/L-aspartate => pantothenate (module M00119, partly present):
(1) L-Valine <=> 3-Methyl-2-oxobutanoic acid. L-Valine + 2-Oxoglutarate <=> 3-Methyl-2-oxobutanoic acid + L-Glutamate (R01214, EC 2.6.1.42). Catalysed by branched-chain amino acid aminotransferase: AUC43_10110, AUC43_10375, AUC43_17525.
(2) 3-Methyl-2-oxobutanoic acid => 2-Dehydropantoate. 5,10-Methylenetetrahydrofolate + 3-Methyl-2-oxobutanoic acid + H2O <=> Tetrahydrofolate + 2-Dehydropantoate (R01226, EC 2.1.2.11). Catalysed by 3-methyl-2-oxobutanoate hydroxymethyltransferase: AUC43_09925.
(3) 2-Dehydropantoate <=> (R)-Pantoate. Reaction R02472. No gene is listed for this step.
(4) New starting compound: L-Aspartate => beta-Alanine. Reaction R00489. No gene is listed for this step.
(5) (R)-Pantoate + beta-Alanine => Pantothenate. ATP + (R)-Pantoate + beta-Alanine <=> AMP + Diphosphate + Pantothenate (R02473, EC 6.3.2.1). Catalysed by pantoate--beta-alanine ligase: AUC43_04260.

Further reactions:
* 3-Aminopropanal => beta-Alanine. 3-Aminopropanal + NAD+ + H2O <=> beta-Alanine + NADH + H+ (R00904, EC 1.2.1.3). Catalysed by aldehyde dehydrogenase (NAD+): AUC43_08560.
* Acyl-carrier protein => Pantetheine 4'-phosphate + Apo-[acyl-carrier protein]. Acyl-carrier protein + H2O <=> Pantetheine 4'-phosphate + Apo-[acyl-carrier protein] (R01623, EC 3.1.4.14). Catalysed by acyl carrier protein phosphodiesterase: AUC43_14105.
* Pyruvate => (S)-2-Acetolactate. (S)-2-Acetolactate + CO2 <=> 2 Pyruvate (R00226, EC 2.2.1.6). Catalysed by acetolactate synthase I/II/III large subunit: AUC43_10120; acetolactate synthase I/III small subunit: AUC43_10125.
* (S)-2-Acetolactate => (R)-2,3-Dihydroxy-3-methylbutanoate. (R)-2,3-Dihydroxy-3-methylbutanoate + NADP+ <=> (S)-2-Acetolactate + NADPH + H+ (R04439, EC 1.1.1.86). Catalysed by ketol-acid reductoisomerase: AUC43_10130.
* (R)-2,3-Dihydroxy-3-methylbutanoate => 3-Methyl-2-oxobutanoic acid. (R)-2,3-Dihydroxy-3-methylbutanoate <=> 3-Methyl-2-oxobutanoic acid + H2O (R04441, EC 4.2.1.9). Catalysed by dihydroxy-acid dehydratase: AUC43_10115.
* Pantetheine => Pantetheine 4'-phosphate. ATP + Pantetheine <=> ADP + Pantetheine 4'-phosphate (R02971, EC 2.7.1.33). Catalysed by type III pantothenate kinase: AUC43_04525.
* N-((R)-Pantothenoyl)-L-cysteine => (R)-4'-Phosphopantothenoyl-L-cysteine. ATP + N-((R)-Pantothenoyl)-L-cysteine <=> ADP + (R)-4'-Phosphopantothenoyl-L-cysteine (R04391, EC 2.7.1.33). Catalysed by type III pantothenate kinase: AUC43_04525.

Modules complete in this genome:
* Valine/isoleucine biosynthesis, pyruvate => valine / 2-oxobutanoate => isoleucine (M00019)
* Coenzyme A biosynthesis, pantothenate => CoA (M00120)
